DUMP biosynthesis in Avrilella dinanensis

Class: Pyrimidine metabolism. Proteins placed by automatic annotation (unreviewed entries).

Sub-pathway: dUMP from dCTP (dUTP route)
Step 2 of 2: dUTP diphosphatase (EC 3.6.1.23). Genes: dut (CDL10_06900, A0A2M9R5Y4)
  dUTP + H2O = dUMP + diphosphate + H(+) [RHEA:10248]
